Butanoate metabolism in Lactobacillus composti DSM 18527 JCM 14202
Subsystem of EMBL GEMs Lactobacillus composti DSM 18527 JCM 14202, a genome-scale metabolic model of Lactobacillus composti DSM 18527 JCM 14202. It holds 5 reactions and 2 genes.
The model file names no subsystems; reactions are grouped by the subsystem or pathway that their identifiers have in BiGG, VMH, KEGG or MetaCyc, so a group may be only a fragment of its pathway.

1. Acetoin dehydrogenase, EC 1.1.1.303
   NAD+ + R Acetoin → H+ + NADH + Diacetyl  (cytosol)
   Genes: WP_035450669.1

2. Acetoin dehydrogenase
   NADP+ + R Acetoin → H+ + NADPH + Diacetyl  (cytosol)
   Genes: WP_035450669.1

3. Butyrate kinase, EC 2.7.2.7
   ATP + Butyrate (n-C4:0) → ADP + Butanoyl phosphate  (cytosol)

4. Phosphate butyryltransferase, EC 2.3.1.19
   Butanoyl-CoA + Phosphate ⇌ CoA + Butanoyl phosphate  (cytosol)
   Genes: WP_035453160.1

5. HCO3 equilibration reaction, EC 4.2.1.1
   CO2 + H2O ⇌ H+ + Bicarbonate  (cytosol)
   Genes: none (spontaneous)

Genes: WP_035450669.1, WP_035453160.1